Porphyrin metabolism - Neisseria zalophi
KEGG pathway nzl00860
Organism: Neisseria zalophi (Prokaryotes > Bacteria > Betaproteobacteria > Neisseria)
Genes are placed on KEGG's reference pathway by orthology. The organism may not use every step.
Only part of this genome's gene assignments is listed here.
Class: Metabolism > Metabolism of cofactors and vitamins

[Heme biosynthesis, plants and bacteria, glutamate => heme (module M00121, complete in this genome)]
1. L-Glutamate => L-Glutamyl-tRNA(Glu). tRNA(Glu) + L-Glutamate + ATP <=> L-Glutamyl-tRNA(Glu) + Diphosphate + AMP (R05578, EC 6.1.1.17). Catalysed by glutamyl-tRNA synthetase: D0T92_01135.
2. L-Glutamyl-tRNA(Glu) => (S)-4-Amino-5-oxopentanoate. L-Glutamyl-tRNA(Glu) + NADPH + H+ <=> (S)-4-Amino-5-oxopentanoate + tRNA(Glu) + NADP+ (R04109, EC 1.2.1.70). Catalysed by glutamyl-tRNA reductase: D0T92_08975.
3. (S)-4-Amino-5-oxopentanoate => 5-Aminolevulinate. 5-Aminolevulinate <=> (S)-4-Amino-5-oxopentanoate (R02272, EC 5.4.3.8). Catalysed by glutamate-1-semialdehyde 2,1-aminomutase: hemL (D0T92_04560).
4. 5-Aminolevulinate => Porphobilinogen. 2 5-Aminolevulinate <=> Porphobilinogen + 2 H2O (R00036, EC 4.2.1.24). Catalysed by porphobilinogen synthase: D0T92_05185.
5. Porphobilinogen => Hydroxymethylbilane. 4 Porphobilinogen + H2O <=> Hydroxymethylbilane + 4 Ammonia (R00084, EC 2.5.1.61). Catalysed by hydroxymethylbilane synthase: D0T92_05400.
6. Hydroxymethylbilane => Uroporphyrinogen III. Hydroxymethylbilane <=> Uroporphyrinogen III + H2O (R03165, EC 4.2.1.75). Catalysed by uroporphyrinogen-III synthase: D0T92_07800.
7. Uroporphyrinogen III => Coproporphyrinogen III. Uroporphyrinogen III <=> Coproporphyrinogen III + 4 CO2 (R03197, EC 4.1.1.37). Catalysed by uroporphyrinogen decarboxylase: D0T92_07785.
8. Coproporphyrinogen III => Protoporphyrinogen IX. Coproporphyrinogen III + Oxygen <=> Protoporphyrinogen IX + 2 CO2 + 2 H2O (R03220, EC 1.3.3.3). Catalysed by coproporphyrinogen III oxidase: D0T92_07550. Alternatively: Coproporphyrinogen III + 2 S-Adenosyl-L-methionine <=> Protoporphyrinogen IX + 2 CO2 + 2 L-Methionine + 2 5'-Deoxyadenosine (R06895, EC 1.3.98.3). Catalysed by oxygen-independent coproporphyrinogen III oxidase: hemN (D0T92_00110).
9. Protoporphyrinogen IX => Protoporphyrin. Reaction R03222 or R09489 or R12605.
10. Protoporphyrin => Heme. Protoporphyrin + Fe2+ <=> Heme + 2 H+ (R00310, EC 4.98.1.1). Catalysed by protoporphyrin/coproporphyrin ferrochelatase: D0T92_10720.

[Siroheme biosynthesis, glutamyl-tRNA => siroheme (module M00846, complete in this genome)]
1. L-Glutamyl-tRNA(Glu) => (S)-4-Amino-5-oxopentanoate. Reaction R04109 (D0T92_08975), as in step 2 of module M00121.
2. (S)-4-Amino-5-oxopentanoate => 5-Aminolevulinate. Reaction R02272 (hemL), as in step 3 of module M00121.
3. 5-Aminolevulinate => Porphobilinogen. Reaction R00036 (D0T92_05185), as in step 4 of module M00121.
4. Porphobilinogen => Hydroxymethylbilane. Reaction R00084 (D0T92_05400), as in step 5 of module M00121.
5. Hydroxymethylbilane => Uroporphyrinogen III. Reaction R03165 (D0T92_07800), as in step 6 of module M00121.
6. Uroporphyrinogen III => Precorrin 2. 2 S-Adenosyl-L-methionine + Uroporphyrinogen III <=> 2 S-Adenosyl-L-homocysteine + Precorrin 2 (R03194, EC 2.1.1.107). Catalysed by uroporphyrin-III C-methyltransferase / precorrin-2 dehydrogenase / sirohydrochlorin ferrochelatase: cobA (D0T92_04370); uroporphyrin-III C-methyltransferase: D0T92_07795.
7. Precorrin 2 => Sirohydrochlorin. Precorrin 2 + NAD+ <=> Sirohydrochlorin + NADH + H+ (R03947, EC 1.3.1.76). Catalysed by uroporphyrin-III C-methyltransferase / precorrin-2 dehydrogenase / sirohydrochlorin ferrochelatase: cobA.
8. Sirohydrochlorin => Siroheme. Siroheme + 2 H+ <=> Fe2+ + Sirohydrochlorin (R02864, EC 4.99.1.4). Catalysed by uroporphyrin-III C-methyltransferase / precorrin-2 dehydrogenase / sirohydrochlorin ferrochelatase: cobA.

[Further reactions]
  Coproporphyrin III => Fe-coproporphyrin III. Fe-coproporphyrin III + 2 H+ <=> Coproporphyrin III + Fe2+ (R11329, EC 4.99.1.9). Catalysed by protoporphyrin/coproporphyrin ferrochelatase: D0T92_10720.
  Uroporphyrinogen I => Coproporphyrinogen I. Uroporphyrinogen I <=> Coproporphyrinogen I + 4 CO2 (R04972, EC 4.1.1.37). Catalysed by uroporphyrinogen decarboxylase: D0T92_07785.
  Fe2+ => Fe3+. Oxygen + 4 Fe2+ + 4 H+ <=> 4 Fe3+ + 2 H2O (R00078, EC 1.16.3.1). Catalysed by bacterioferritin: bfr (D0T92_09610), bfr (D0T92_09615).
  Heme => Biliverdin-IX-delta + Fe2+. Heme + 3 Reduced acceptor + 3 Oxygen <=> Biliverdin-IX-delta + CO + Fe2+ + 3 Acceptor + 3 H2O (R11816, EC 1.14.99.58). Catalysed by heme oxygenase (biliverdin-IX-beta and delta-forming): D0T92_05755.
  Heme => Biliverdin-IX-beta + Fe2+. Heme + 3 Reduced acceptor + 3 Oxygen <=> Biliverdin-IX-beta + CO + Fe2+ + 3 Acceptor + 3 H2O (R11817, EC 1.14.99.58). Catalysed by heme oxygenase (biliverdin-IX-beta and delta-forming): D0T92_05755.

[Modules complete in this genome]
  Heme biosynthesis, plants and bacteria, glutamate => heme (M00121)
  Siroheme biosynthesis, glutamyl-tRNA => siroheme (M00846)
